Organism: Erythranthe guttata

Inferred computationally, by protein orthology, from the curated rice pathway; names of forms and residue numbers follow that pathway's proteins.

Steps in order:

Step 1: L-serine->ethanolamine+CO2
L-Ser → ETA + CO2
Compartment: cytosol
Catalysed by: Homologues of Serine decarboxylase, carboxy-lyase activity (EC 4.1.1)
Where:
  L-Ser = L-serine zwitterion
  ETA = ethanolaminium(1+)
  Homologues of Serine decarboxylase = any of Migut.B00885.1, Migut.C01009.1, Migut.E01053.1, Migut.E01678.1, Migut.E01453.1
Next: step 2

Step 2: ethanolamine+ATP->phosphoryl-ethanolamine+ADP
ETA + ATP → PETA + ADP
Compartment: cytosol
Catalysed by: Ethanolamine kinase, ethanolamine kinase activity (EC 2.7.1.82)
Where:
  PETA = O-phosphoethanolamine
  Ethanolamine kinase = any of Homologues of Ethanolamine kinase, Migut.J01173.1
  Homologues of Ethanolamine kinase = any of Migut.C00147.1, Migut.M01931.1
Next: step 3

Step 3: phosphoryl-ethanolamine+SAM->N-methylethanolamine phosphate+SAH
PETA + AdoMet → N-methylethanolamine phosphate + AdoHcy
Compartment: cytosol
Where:
  AdoMet = S-adenosyl-L-methionine zwitterion
  AdoHcy = S-adenosyl-L-homocysteine zwitterion
Next: step 4

Step 4: N-methylethanolamine phosphate+SAM->N-dimethylethanolamine phosphate+SAH
N-methylethanolamine phosphate + AdoMet → N,N-dimethylethanolamine phosphate + AdoHcy
Compartment: cytosol
Catalysed by: Homologues of Phosphoethanolamine N-methyltransferase, phosphoethanolamine N-methyltransferase activity (EC 2.1.1.103)
Where:
  Homologues of Phosphoethanolamine N-methyltransferase = any of Migut.I00307.1, Migut.D01552.1
Next: step 5

Step 5: N-dimethylethanolamine phosphate+SAM->phosphoryl-choline+SAH
N,N-dimethylethanolamine phosphate + AdoMet → ChoP + AdoHcy
Compartment: cytosol
Where:
  ChoP = phosphocholine

Members (10): Migut.B00885.1, Migut.C00147.1, Migut.C01009.1, Migut.D01552.1, Migut.E01053.1, Migut.E01453.1, Migut.E01678.1, Migut.I00307.1, Migut.J01173.1, Migut.M01931.1

Name of the pathway: Choline biosynthesis I
Plant Reactome R-MGU-1119556; GO: choline biosynthetic process (GO:0042425)

Parent pathway: Fatty acid and lipid metabolism